Organism: Pararhodospirillum oryzae. Proteins placed by automatic annotation (unreviewed entries).

Sub-pathway: GDP-L-fucose from GDP-alpha-D-mannose
Step 2 of 2: GDP-L-fucose synthase (EC 1.1.1.271). Genes: fcl (ROR02_16490, A0A512H7W0)
  GDP-beta-L-fucose + NADP(+) = GDP-4-dehydro-alpha-D-rhamnose + NADPH + H(+) [RHEA:18885]

Pathway: GDP-L-fucose biosynthesis via de novo pathway (nucleotide-sugar biosynthesis) in Pararhodospirillum oryzae.
